Organism: Vannielia litorea. Proteins placed by automatic annotation (unreviewed entries).

Member: dTDP-4-dehydrorhamnose 3,5-epimerase (EC 5.1.3.13). Genes: SAMN05444002_3522 (A0A1N6HMP5)
  dTDP-4-dehydro-6-deoxy-alpha-D-glucose = dTDP-4-dehydro-beta-L-rhamnose [RHEA:16969]
Member: dTDP-4-dehydrorhamnose reductase (EC 1.1.1.133). Genes: SAMN05444002_3521 (A0A1N6HMD9)
  dTDP-beta-L-rhamnose + NADP(+) = dTDP-4-dehydro-beta-L-rhamnose + NADPH + H(+) [RHEA:21796]

Pathway: dTDP-L-rhamnose biosynthesis (carbohydrate biosynthesis) in Vannielia litorea.
